L-isoleucine biosynthesis in Methanococcoides vulcani

Class: Amino-acid biosynthesis. Proteins placed by automatic annotation (unreviewed entries).

Sub-pathway: 2-oxobutanoate from pyruvate
Step 1 of 3: (R)-citramalate synthase (EC 2.3.3.21). Genes: cimA (SAMN04488587_1879, A0A1I0B0F1)
  pyruvate + acetyl-CoA + H2O = (3R)-citramalate + CoA + H(+) [RHEA:19045]

Sub-pathway: L-isoleucine from 2-oxobutanoate
Step 1 of 4: acetolactate synthase (EC 2.2.1.6). Genes: SAMN04488587_1877 (A0A1I0B0E5), SAMN04488587_1878 (A0A1I0B2L6)
  2 pyruvate + H(+) = (2S)-2-acetolactate + CO2 [RHEA:25249]
Step 2 of 4: ketol-acid reductoisomerase (NADP(+)) (EC 1.1.1.86); ketol-acid reductoisomerase [NAD(P)(+)] (EC 1.1.1.383); ketol-acid reductoisomerase (NAD(+)) (EC 1.1.1.382). Genes: ilvC (SAMN04488587_1876, A0A1I0B234)
  (2R)-2,3-dihydroxy-3-methylbutanoate + NADP(+) = (2S)-2-acetolactate + NADPH + H(+) [RHEA:22068]
  (2R,3R)-2,3-dihydroxy-3-methylpentanoate + NADP(+) = (S)-2-ethyl-2-hydroxy-3-oxobutanoate + NADPH + H(+) [RHEA:13493]
  (2R)-2,3-dihydroxy-3-methylbutanoate + NAD(+) = (2S)-2-acetolactate + NADH + H(+) [RHEA:30627]
Step 3 of 4: dihydroxy-acid dehydratase (EC 4.2.1.9). Genes: ilvD (SAMN04488587_1070, A0A1H9ZEL9)
  (2R)-2,3-dihydroxy-3-methylbutanoate = 3-methyl-2-oxobutanoate + H2O [RHEA:24809]
  (2R,3R)-2,3-dihydroxy-3-methylpentanoate = (S)-3-methyl-2-oxopentanoate + H2O [RHEA:27694]
Step 4 of 4: branched-chain-amino-acid transaminase (EC 2.6.1.42). Genes: ilvE (SAMN04488587_1685, A0A1I0ALM7)
  L-valine + 2-oxoglutarate = 3-methyl-2-oxobutanoate + L-glutamate [RHEA:24813]
  L-isoleucine + 2-oxoglutarate = (S)-3-methyl-2-oxopentanoate + L-glutamate [RHEA:24801]
  L-leucine + 2-oxoglutarate = 4-methyl-2-oxopentanoate + L-glutamate [RHEA:18321]
